Motor proteins - Trichosurus vulpecula (common brushtail)
KEGG pathway tvp04814
Organism: Trichosurus vulpecula (common brushtail) (Eukaryotes > Animals > Mammals > other Metatheria)
The steps and any description are KEGG's general ones. This genome's genes are matched to them by orthology.
Class: Cellular Processes > Cell motility

Genes
  DCTN1 (118852941): dynactin 1 [K04648]
  118838371: actin, cytoplasmic 2-like [K05692]
  MYL1 (118848054): myosin light chain 1 [K05738]
  TNNC1 (118830690): troponin C, slow skeletal and cardiac muscles [K05865]
  118846214: tubulin alpha-1D chain [K07374]
  118846251: tubulin alpha-8 chain [K07374]
  118848428: tubulin alpha-3 chain [K07374]
  118852010: tubulin alpha-1B chain [K07374]
  118829841: tubulin beta [K07375]
  TUBB2B (118836233): tubulin beta [K07375]
  118837789: tubulin beta [K07375]
  TUBB4B (118840989): tubulin beta [K07375]
  TUBB3 (118841560): tubulin beta [K07375]
  TUBB1 (118841950): tubulin beta [K07375]
  TUBB6 (118849968): tubulin beta [K07375]
  118850031: tubulin beta [K07375]
  118853228: tubulin beta [K07375]
  TUBB4A (118858556): tubulin beta [K07375]
  TUBB (118858597): tubulin beta [K07375]
  MYO3B (118836919): myosin III [K08834; EC 2.7.11.1]
  MYO3A (118851812): myosin III [K08834; EC 2.7.11.1]
  118833323: myosin regulatory light chain 2 [K10351]
  MYH11 (118830854): myosin heavy chain 9/10/11/14 [K10352]
  MYH14 (118839932): myosin heavy chain 9/10/11/14 [K10352]
  MYH9 (118850797): myosin heavy chain 9/10/11/14 [K10352]
  MYH10 (118856763): myosin heavy chain 9/10/11/14 [K10352]
  ACTA1 (118845782): actin, alpha skeletal muscle [K10354]
  118853124: actin, alpha skeletal muscle [K10354]
  MYO1E (118828999): (RefSeq) unconventional myosin-Ie [K10356]
  MYO1G (118830555): (RefSeq) unconventional myosin-Ig isoform X1 [K10356]
  MYO1F (118833904): (RefSeq) unconventional myosin-If isoform X1 [K10356]
  MYO1B (118838271): (RefSeq) unconventional myosin-Ib isoform X1 [K10356]
  MYO1A (118851512): (RefSeq) unconventional myosin-Ia [K10356]
  MYO1H (118851531): (RefSeq) unconventional myosin-Ih [K10356]
  MYO1C (118856335): (RefSeq) unconventional myosin-Ic isoform X1 [K10356]
  MYO1D (118857397): (RefSeq) unconventional myosin-Id isoform X1 [K10356]
  MYO5A (118827828): myosin V [K10357]
  MYO5C (118829339): myosin V [K10357]
  MYO5B (118847982): myosin V [K10357]
  MYO6 (118856614): myosin VI [K10358]
  MYO7A (118838179): myosin VIIa [K10359]
  MYO9A (118827839): myosin IX [K10360]
  MYO9B (118853412): myosin IX [K10360]
  MYO15A (118840664): myosin XV [K10361]
  MYO18B (118830768): myosin XVIII [K10362]
  MYO18A (118856779): myosin XVIII [K10362]
  118832809: F-actin-capping protein subunit alpha [K10364]
  CAPZA3 (118849677): F-actin-capping protein subunit alpha [K10364]
  CAPZA2 (118850207): F-actin-capping protein subunit alpha [K10364]
  CAPZA1 (118856740): F-actin-capping protein subunit alpha [K10364]
  CAPZB (118839491): F-actin-capping protein subunit beta [K10365]
  118842116: F-actin-capping protein subunit beta [K10365]
  TNNI1 (118848070): troponin I, slow skeletal muscle [K10371]
  TNNT1 (118837556): troponin T, slow skeletal muscle [K10372]
  TPM1 (118829268): tropomyosin 1 [K10373]
  TPM2 (118831536): tropomyosin 2 [K10374]
  118828027: tropomyosin 4 [K10375]
  TPM4 (118848677): tropomyosin 4 [K10375]
  TUBD1 (118847430): tubulin delta [K10390]
  TUBE1 (118856307): tubulin epsilon [K10391]
  KIF1B (118840421): kinesin family member 1 [K10392]
  KIF1A (118846657): kinesin family member 1 [K10392]
  KIF1C (118856192): kinesin family member 1 [K10392]
  KIF24 (118832354): kinesin family member 2/24 [K10393]
  KIF2C (118847588): kinesin family member 2/24 [K10393]
  KIF2B (118848458): kinesin family member 2/24 [K10393]
  KIF2A (118852028): kinesin family member 2/24 [K10393]
  KIF3A (118842930): kinesin family member 3A [K10394]
  KIF4A (118832744): kinesin family member 4 [K10395]
  KIF5C (118838021): kinesin family member 5 (plus-end-directed kinesin ATPase) [K10396; EC 5.6.1.3]
  KIF5B (118849808): kinesin family member 5 (plus-end-directed kinesin ATPase) [K10396; EC 5.6.1.3]
  KIF5A (118850743): kinesin family member 5 (plus-end-directed kinesin ATPase) [K10396; EC 5.6.1.3]
  KIF9 (118831572): kinesin family member 6/9 [K10397]
  KIF6 (118856981): kinesin family member 6/9 [K10397]
  KIF11 (118828824): kinesin family member 11 [K10398]
  KIF12 (118840692): kinesin family member 12 [K10399]
  KIF15 (118850216): kinesin family member 15 [K10400]
  KIF18A (118853717): kinesin family member 18A [K10401]
  KIF20B (118830340): kinesin family member 20 [K10402]
  KIF20A (118843594): kinesin family member 20 [K10402]
  KIF22 (118831270): kinesin family member 22 [K10403]
  KIF26A (118841963): kinesin family member 26 [K10404]
  KIF26B (118847648): kinesin family member 26 [K10404]
  KIFC1 (118855718): kinesin family member C1 (minus-end-directed kinesin ATPase) [K10405; EC 5.6.1.4]
  KIFC3 (118843205): kinesin family member C2/C3 [K10406]
  KIFC2 (118848672): kinesin family member C2/C3 [K10406]
  KLC3 (118838239): kinesin light chain [K10407]
  KLC1 (118841315): kinesin light chain [K10407]
  KLC2 (118854087): kinesin light chain [K10407]
  KLC4 (118856539): kinesin light chain [K10407]
  DNAH1 (118831483): dynein axonemal heavy chain [K10408]
  DNAH12 (118832317): dynein axonemal heavy chain [K10408]
  DNAH7 (118836959): dynein axonemal heavy chain [K10408]
  DNAH5 (118838024): dynein axonemal heavy chain [K10408]
  DNAH6 (118842863): dynein axonemal heavy chain [K10408]
  DNAH14 (118846837): dynein axonemal heavy chain [K10408]
  DNAH9 (118847036): dynein axonemal heavy chain [K10408]
  DNAH17 (118847433): dynein axonemal heavy chain [K10408]
  DNAH11 (118850402): dynein axonemal heavy chain [K10408]
  DNAH10 (118854932): dynein axonemal heavy chain [K10408]
  DNAH3 (118856291): dynein axonemal heavy chain [K10408]
  DNAH8 (118857886): dynein axonemal heavy chain [K10408]
  DNAH2 (118857935): dynein axonemal heavy chain [K10408]
  118832130: dynein intermediate chain 1, axonemal-like [K10409]
  118840324: dynein intermediate chain 1, axonemal-like [K10409]
  DNAL1 (118828869): dynein axonemal light chain 1 [K10411]
  DNAL4 (118851530): dynein axonemal light chain 4 [K10412]
  DYNC1H1 (118841416): dynein cytoplasmic 1 heavy chain [K10413]
  DYNC2H1 (118838027): dynein cytoplasmic 2 heavy chain [K10414]
  118838150: dynein cytoplasmic 1 intermediate chain [K10415]
  DYNC1I2 (118840139): dynein cytoplasmic 1 intermediate chain [K10415]
  DYNC1I1 (118850465): dynein cytoplasmic 1 intermediate chain [K10415]
  DYNC2LI1 (118842985): dynein cytoplasmic 2 light intermediate chain [K10417]
  118831471: dynein light chain 2, cytoplasmic-like [K10418]
  118840767: dynein light chain 1, cytoplasmic [K10418]
  DYNLL2 (118848537): dynein light chain 2, cytoplasmic [K10418]
  DYNLRB1 (118840997): dynein light chain roadblock-type [K10419]
  DYNLRB2 (118844030): dynein light chain roadblock-type [K10419]
  118829174: dynein light chain Tctex-type 1/3 [K10420]
  DYNLT3 (118839398): dynein light chain Tctex-type 1/3 [K10420]
  118840312: dynein light chain Tctex-type 1/3 [K10420]
  DYNLT1 (118858602): dynein light chain Tctex-type 1/3 [K10420]
  DCTN2 (118850745): dynactin 2 [K10424]
  DCTN3 (118831361): dynactin 3 [K10425]
  DCTN4 (118843191): dynactin 4 [K10426]
  DCTN5 (118831004): dynactin 5 [K10427]
  DCTN6 (118852743): dynactin 6 [K10428]
  DNAI2 (118847775): dynein axonemal intermediate chain 2 [K11143]
  CENPE (118852669): (RefSeq) centromere-associated protein E [K11498]
  TNNC2 (118844447): troponin C, skeletal muscle [K12042]
  TNNI2 (118854271): troponin I, fast skeletal muscle [K12043]
  TNNI3 (118837557): troponin I, cardiac muscle [K12044]
  TNNT2 (118846567): troponin T, cardiac muscle [K12045]
  TNNT3 (118855244): troponin T, fast skeletal muscle [K12046]
  ACTA2 (118829229): actin, aortic smooth muscle [K12313]
  ACTC1 (118830023): actin, alpha cardiac muscle [K12314]
  ACTG2 (118844932): actin, gamma-enteric smooth muscle [K12315]
  MYO10 (118846867): myosin X [K12559]
  MYL3 (118831634): myosin light chain 3 [K12749]
  MYL4 (118847480): myosin light chain 4 [K12750]
  118855993: myosin light polypeptide 6-like [K12751]
  MYL5 (118854906): myosin regulatory light chain 5 [K12753]
  MYL7 (118844277): myosin regulatory light chain 7 [K12754]
  MYL9 (118844460): myosin regulatory light chain 9 [K12755]
  MYL10 (118858187): myosin regulatory light chain 10 [K12756]
  118853830: myosin regulatory light chain 12A-like [K12757]
  MYL11 (118833619): fast skeletal myosin light chain 2 [K12758]
  STARD9 (118829826): StAR-related lipid transfer protein 9 [K16491]
  HOOK3 (118843854): protein HOOK3 [K16536]
  ACTR1A (118828733): centractin [K16575]
  ACTR1B (118844233): centractin [K16575]
  ACTR10 (118829146): actin-related protein 10 [K16576]
  BICDL2 (118831334): BICD family-like cargo adapter [K16756]
  BICDL1 (118833471): BICD family-like cargo adapter [K16756]
  KIF23 (118830107): kinesin family member 23 [K17387]
  MYO16 (118846258): (RefSeq) unconventional myosin-XVI [K17481]
  118859071: myosin heavy chain 6/7 [K17751]
  MYH6 (118859073): myosin heavy chain 6/7 [K17751]
  KIF13B (118844569): kinesin family member 13 [K17914]
  KIF13A (118845292): kinesin family member 13 [K17914]
  KIF14 (118847908): kinesin family member 14 [K17915]
  KIF16B (118841678): kinesin family member 16B [K17916]
  KIF25 (118858667): kinesin family member 25 [K18627]
  KIF7 (118830047): kinesin family member 7 [K18806]
  KIF3B (118843098): kinesin family member 3B [K20196]
  KIF3C (118843748): kinesin family member 3C [K20197]
  KIF17 (118835856): kinesin family member 17 [K20198]
  MYO7B (118837084): myosin VIIb [K21868]
  KIF21B (118846279): kinesin family member 21 [K24185]
  KIF21A (118849791): kinesin family member 21 [K24185]
  KIF27 (118831479): kinesin family member 27 [K24186]
  118846070: myosin-3 [K24220]
  118847029: myosin-13 [K24220]
  DNAI3 (118848448): dynein axonemal intermediate chain 3 [K24722]
  DNAI4 (118848743): dynein axonemal intermediate chain 4 [K24723]
  KIFAP3 (118847817): kinesin-associated protein 3 [K25388]
  DYNLT2 (118855831): dynein light chain Tctex-type 2 [K25419]
  DYNLT4 (118845319): dynein light chain Tctex-type 4 [K25420]
  DYNLT5 (118849129): dynein light chain Tctex-type 5 [K25421]
  MYO19 (118846297): myosin XIX [K25838]
  KIF18B (118848150): kinesin family member 18B [K26156]
  118834064: kinesin family member 19 [K26157]
  KIF19 (118848066): kinesin family member 19 [K26157]
